# Peroxisome - Aminipila terrae
KEGG pathway amic04146
Organism: Aminipila terrae (Prokaryotes > Bacteria > Clostridia > Aminipila)
Projected from a reference pathway through KEGG orthologs, so not all of it need apply to this organism.
Class: Cellular Processes > Transport and catabolism

Genes
Ami3637_09665: AMP-binding protein [K01897; EC 6.2.1.3]
Ami3637_09670: AMP-binding protein [K01897; EC 6.2.1.3]
Ami3637_14405: AMP-binding protein [K01897; EC 6.2.1.3]
nudC (Ami3637_09330): NAD(+) diphosphatase [K03426; EC 3.6.1.22]
Ami3637_15845: catalase [K03781; EC 1.11.1.6]
Ami3637_01990: superoxide dismutase [K04564; EC 1.15.1.1]
